# NUDT12
Organism: Homo sapiens
Evidence: text mining, prediction, high-throughput screens or automatic expansion of pathway diagrams; not curated as such by hand
Identifier: Q9BQG2
Protein name: NAD-capped RNA hydrolase NUDT12

Text-mined or predicted regulation:
Transcription factors without a cited paper, each regulates transcription of NUDT12: CTCF, EGR1, ESR1, FOXA1, GATA2, GATA3, MITF, SOX2, STAT1, TFAP2C [PAZAR, DoRothEA confidence D]